Organism: Algoriphagus sanaruensis. Proteins placed by automatic annotation (unreviewed entries).

Sub-pathway: (S)-dihydroorotate from bicarbonate
Step 1 of 3: carbamoyl-phosphate synthase (glutamine-hydrolyzing) (EC 6.3.5.5); glutaminase (EC 3.5.1.2). Genes: carA (AO498_05665, A0A142EL85)
  hydrogencarbonate + L-glutamine + 2 ATP + H2O = carbamoyl phosphate + L-glutamate + 2 ADP + phosphate + 2 H(+) [RHEA:18633]
  L-glutamine + H2O = L-glutamate + NH4(+) [RHEA:15889]
Step 2 of 3: aspartate carbamoyltransferase (EC 2.1.3.2). Genes: pyrB (AO498_15355, A0A142ERS5)
  carbamoyl phosphate + L-aspartate = N-carbamoyl-L-aspartate + phosphate + H(+) [RHEA:20013]

Sub-pathway: orotate from (S)-dihydroorotate (quinone route)
Step 1 of 1: dihydroorotate dehydrogenase (quinone) (EC 1.3.5.2). Genes: pyrD (AO498_04500, A0A142EKJ9)
  (S)-dihydroorotate + a quinone = orotate + a quinol [RHEA:30187]

Sub-pathway: UMP from orotate
Step 1 of 2: orotate phosphoribosyltransferase (EC 2.4.2.10). Genes: pyrE (AO498_09280, A0A142ENA5)
  orotidine 5'-phosphate + diphosphate = orotate + 5-phospho-alpha-D-ribose 1-diphosphate [RHEA:10380]
Step 2 of 2: orotidine-5'-phosphate decarboxylase (EC 4.1.1.23). Genes: pyrF (AO498_03810, A0A142EK60)
  orotidine 5'-phosphate + H(+) = UMP + CO2 [RHEA:11596]

Pathway: UMP biosynthesis via de novo pathway (pyrimidine metabolism) in Algoriphagus sanaruensis.
